# Coenzyme metabolism > thiamine pyrophosphate biosynthesis > thiazole biosynthesis

Organism: Helianthus annuus
Source: MapMan bin assignment (PLAZA 5.0)

Coenzyme metabolism > thiamine pyrophosphate biosynthesis > thiazole biosynthesis > biosynthetic protein (Thi4) (2):
HanXRQChr15g0494701, HanXRQChr11g0337721

Coenzyme metabolism > thiamine pyrophosphate biosynthesis > thiazole biosynthesis > hydoxyethylthiazole kinase (1):
HanXRQChr01g0022661

Identifier: 7.2.2
Parent bin: Coenzyme metabolism > thiamine pyrophosphate biosynthesis
Child terms with annotated genes: Coenzyme metabolism > thiamine pyrophosphate biosynthesis > thiazole biosynthesis > biosynthetic protein (Thi4) (2); Coenzyme metabolism > thiamine pyrophosphate biosynthesis > thiazole biosynthesis > hydoxyethylthiazole kinase (1)
